Organism: Notiomystis cincta. Proteins placed by automatic annotation (unreviewed entries).

Member: prostaglandin-E synthase (EC 5.3.99.3). Genes: Ptges2 (NOTCIN_R01764, A0A7K6UTW9)
  prostaglandin H2 = prostaglandin E2 [RHEA:12893]
  prostaglandin H2 = (12S)-hydroxy-(5Z,8E,10E)-heptadecatrienoate + malonaldehyde [RHEA:48644]
Member. Genes: Ptgs1 (NOTCIN_R06044, A0A7K6V094), Ptgs2 (NOTCIN_R02158, A0A7K6V4J6)
  (9Z,12Z)-octadecadienoate + AH2 + O2 = (13S)-hydroxy-(9Z,11E)-octadecadienoate + A + H2O [RHEA:75451]
  (9Z,12Z)-octadecadienoate + AH2 + O2 = (13R)-hydroxy-(9Z,11E)-octadecadienoate + A + H2O [RHEA:75455]
  (9Z,12Z)-octadecadienoate + AH2 + O2 = (9R)-hydroxy-(10E,12Z)-octadecadienoate + A + H2O [RHEA:75447]
  (9Z,12Z)-octadecadienoate + AH2 + O2 = (9S)-hydroxy-(10E,12Z)-octadecadienoate + A + H2O [RHEA:75459]

Pathway: prostaglandin biosynthesis (lipid metabolism) in Notiomystis cincta.
